# Elizabethkingia anophelis 229-MNO-R

Carbohydrate-active enzymes of this genome, by CAZy family (locus or protein name [GenBank protein]).
Taxonomy ID: 1117645
Lineage: cellular organisms; Bacteria; Pseudomonadati; FCB group; Bacteroidota/Chlorobiota group; Bacteroidota; Flavobacteriia; Flavobacteriales; Weeksellaceae; Elizabethkingia
Glycoside Hydrolases (GH) in 62 proteins; GlycosylTransferases (GT) in 36 proteins; Polysaccharide Lyases (PL) in 3 proteins; Carbohydrate Esterases (CE) in 3 proteins; Carbohydrate-Binding Modules (CBM) in 10 proteins

GH1 (1): KUF68_02775 [UKY97822.1]
GH2 (4): KUF68_07105 [UKY99017.1]; KUF68_02150 [UKY97708.1]; KUF68_06465 [UKY98505.1]; KUF68_14245 [UKY99068.1]
GH3 (4): KUF68_02900 [UKY97844.1]; KUF68_05445 (BglX) [UKY98321.1]; KUF68_13835 [UKY96520.1]; KUF68_06145 [UKY98446.1]
GH5+CBM6 (1): KUF68_01245 [UKY97541.1]
GH13 (2): KUF68_14365 [UKY96620.1]; KUF68_06540 [UKY98519.1]
GH16 (1): KUF68_15505 [UKY96837.1]
GH18 (5): KUF68_04420 [UKY98128.1]; KUF68_12205 [UKY96214.1]; KUF68_06480 [UKY98508.1]; KUF68_12210 [UKY96215.1]; KUF68_15070 [UKY96756.1]
GH18+CE4+GT2 (1): KUF68_01035 [UKY97501.1]
GH19 (1): KUF68_12040 [UKY96182.1]
GH20 (3): KUF68_10075 [UKY95819.1]; KUF68_15925 [UKY96915.1]; KUF68_14200 [UKY96589.1]
GH20+CBM32 (1): KUF68_01410 [UKY97568.1]
GH23 (1): KUF68_15400 [UKY99076.1]
GH25 (1): KUF68_11670 [UKY96112.1]
GH27 (1): KUF68_15110 [UKY96763.1]
GH29 (6): KUF68_17795 [UKY97263.1]; KUF68_08825 [UKY98941.1]; KUF68_14255 [UKY96599.1]; KUF68_02905 [UKY97845.1]; KUF68_02145 [UKY97707.1]; KUF68_05635 [UKY98355.1]
GH31+CBM32 (1): KUF68_17055 [UKY97128.1]
GH35 (1): KUF68_06925 [UKY98583.1]
GH36 (1): KUF68_15135 [UKY99074.1]
GH37 (1): KUF68_01730 [UKY97626.1]
GH43+CBM32 (1): KUF68_17330 [UKY97179.1]
GH63 (1): KUF68_16900 [UKY97097.1]
GH65 (1): KUF68_01785 [UKY97637.1]
GH73 (1): KUF68_02100 [UKY97699.1]
GH73+CBM50+CBM50 (1): KUF68_11945 [UKY96166.1]
GH88 (1): KUF68_15155 [UKY96771.1]
GH89 (1): KUF68_06080 [UKY98433.1]
GH92 (3): KUF68_16720 [UKY97064.1]; KUF68_06095 [UKY98436.1]; KUF68_10880 [UKY95964.1]
GH95 (2): KUF68_12355 [UKY96244.1]; KUF68_06425 [UKY98498.1]
GH97 (2): KUF68_16905 [UKY97098.1]; KUF68_07475 [UKY98686.1]
GH109 (1): KUF68_01955 [UKY97670.1]
GH123 (1): KUF68_14185 [UKY96586.1]
GH125 (1): KUF68_16770 [UKY97074.1]
GH130 (2): KUF68_00525 [UKY97405.1]; KUF68_00080 [UKY97317.1]
GH144 (1): KUF68_05450 [UKY98322.1]
GH154 (1): KUF68_14465 [UKY96640.1]
GH171 (1): KUF68_13365 [UKY96433.1]
GHnc (1): KUF68_06800 [UKY98559.1]
GT1 (1): KUF68_10520 [UKY95902.1]
GT2 (11): KUF68_02650 [UKY97801.1]; KUF68_05745 [UKY98376.1]; KUF68_02195 [UKY97716.1]; KUF68_10135 [UKY99040.1]; KUF68_03560 [UKY97969.1]; KUF68_10095 [UKY95823.1]; KUF68_16830 [UKY97085.1]; KUF68_10120 [UKY95828.1]; KUF68_15130 [UKY96767.1]; KUF68_09655 [UKY95741.1]; KUF68_17560 [UKY97219.1]
GT4 (10): KUF68_05355 [UKY98306.1]; KUF68_17570 [UKY97221.1]; KUF68_02030 [UKY97685.1]; KUF68_05335 [UKY98302.1]; KUF68_05305 [UKY98296.1]; KUF68_05350 [UKY98305.1]; KUF68_06150 (BshA) [UKY98447.1]; KUF68_10125 [UKY95829.1]; KUF68_05330 [UKY98301.1]; KUF68_05340 [UKY98303.1]
GT5 (2): KUF68_16785 [UKY97076.1]; KUF68_05190 (fragment) [UKY98275.1]
GT19 (1): KUF68_10380 (LpxB) [UKY95875.1]
GT28 (1): KUF68_09215 (MurG) [UKY95660.1]
GT30 (1): KUF68_10240 [UKY99041.1]
GT32 (2): KUF68_17050 [UKY97127.1]; KUF68_03770 [UKY98009.1]
GT35 (1): KUF68_14165 (GlgP) [UKY96582.1]
GT51 (2): KUF68_02460 (MtgA) [UKY97766.1]; KUF68_08245 [UKY98836.1]
GT119 (2): KUF68_08590 (RodA) [UKY98897.1]; KUF68_09210 [UKY95659.1]
GTnc (1): KUF68_04660 [UKY98175.1]
PL8 (2): KUF68_04515 [UKY98146.1]; KUF68_04510 [UKY98145.1]
PL35 (1): KUF68_04490 [UKY98141.1]
CE11 (1): KUF68_03205 [UKY97900.1]
CE14 (1): KUF68_10290 (Bshb1) [UKY95859.1]
CBM13 (1): KUF68_16415 [UKY97008.1]
CBM20+CBM20+GH77 (1): KUF68_10510 [UKY95900.1]
CBM32 (1): KUF68_15840 [UKY96899.1]
CBM48+GH13 (1): KUF68_16780 (GlgB) [UKY99088.1]
CBM50+CBM50+CBM50+CBM50 (1): KUF68_07360 [UKY98665.1]